A KEGG organism pathway
Organism: Dipodomys ordii (Ord's kangaroo rat) (Eukaryotes > Animals > Mammals > Rodents)
The steps and any description are KEGG's general ones. This genome's genes are matched to them by orthology.

## Interactions and regulation (reference wiring, genes placed by orthology)
- Key: -> activation, -| inhibition, => induced expression, =| repressed expression, --- binding, -+- dissociation, ..> indirect effect, -/- lost interaction, ... state change.
- 105996874 [MHC1] group (105996874 [MHC1], 105996957 [MHC1], 105996958 [MHC1], 105996964 [MHC1], 105996972 [MHC1], 106001400 [MHC1], 106001802 [MHC1]) -> 106000422 [TRAV]
- Cd80/Cd86 -> Cd28
- Faslg -> Fas
- 105999831 [MHC2] group (105999831 [MHC2], 105999834 [MHC2], 105999835 [MHC2], 105999836 [MHC2], 105999837 [MHC2], 105999872 [MHC2], 105999877 [MHC2], 105999881 [MHC2], 105999888 [MHC2], 105999890 [MHC2], 106001844 [MHC2], 106002959 [MHC2]) -> 106000422 [TRAV]
- Cd40lg -> Cd40

## Genes
- 105992458: granzyme B-like [K01353; EC 3.4.21.79]
- 105992478: granzyme B-like [K01353; EC 3.4.21.79]
- 105992489: granzyme B-like [K01353; EC 3.4.21.79]
- Tnf (105997009): tumor necrosis factor isoform X1 [K03156]
- Cd40 (105981696): tumor necrosis factor receptor superfamily member 5 isoform X1 [K03160]
- Cd40lg (105986972): CD40 ligand [K03161]
- Faslg (105985196): tumor necrosis factor ligand superfamily member 6 [K04389]
- Fas (105986214): tumor necrosis factor receptor superfamily member 6 [K04390]
- Ifng (105988764): interferon gamma [K04687]
- Il12a (105985549): interleukin-12 subunit alpha [K05406]
- Cd80 (105987998): T-lymphocyte activation antigen CD80 isoform X1 [K05412]
- Cd86 (105988000): T-lymphocyte activation antigen CD86 isoform X1 [K05413]
- Il12b (106001299): interleukin-12 subunit beta [K05425]
- Il5 (105998944): interleukin 5 [K05428]
- Il2 (105989886): interleukin-2 [K05429]
- Il4 (105996721): interleukin-4 [K05430]
- Il10 (105986462): interleukin 10 [K05443]
- Cd28 (105981051): T-cell-specific surface glycoprotein CD28 [K06470]
- 105996874: patr class I histocompatibility antigen, A-2 alpha chain-like [K06751]
- 105996957: HLA class I histocompatibility antigen, B-7 alpha chain-like isoform X1 [K06751]
- 105996958: LOW QUALITY PROTEIN: HLA class I histocompatibility antigen, B-27 alpha chain-like [K06751]
- 105996964: HLA class I histocompatibility antigen, A-11 alpha chain-like [K06751]
- 105996972: HLA class I histocompatibility antigen, B-46 alpha chain-like [K06751]
- 106001400: LOW QUALITY PROTEIN: class I histocompatibility antigen, Non-RT1.A alpha-1 chain-like [K06751]
- 106001802: H-2 class I histocompatibility antigen, Q9 alpha chain-like [K06751]
- 105999831: HLA class II histocompatibility antigen, DM alpha chain [K06752]
- 105999834: HLA class II histocompatibility antigen, DR beta 4 chain-like isoform X1 [K06752]
- 105999835: HLA class II histocompatibility antigen, DRB1-12 beta chain-like [K06752]
- 105999836: H-2 class II histocompatibility antigen, E-S beta chain-like isoform X1 [K06752]
- 105999837: HLA class II histocompatibility antigen, DRB1-10 beta chain-like [K06752]
- 105999872: HLA class II histocompatibility antigen, DR alpha chain [K06752]
- 105999877: HLA class II histocompatibility antigen, DP beta 1 chain isoform X1 [K06752]
- 105999881: HLA class II histocompatibility antigen, DP alpha 1 chain [K06752]
- 105999888: HLA class II histocompatibility antigen, DM beta chain [K06752]
- 105999890: HLA class II histocompatibility antigen, DO alpha chain [K06752]
- 106001844: H-2 class II histocompatibility antigen, E-S beta chain-like [K06752]
- 106002959: HLA class II histocompatibility antigen, DRB1-11 beta chain-like [K06752]
- Prf1 (105986283): perforin-1 [K07818]
- 106000422: uncharacterized protein LOC106000422 [K10784]

This pathway is Allograft rejection - Dipodomys ordii (Ord's kangaroo rat).
KEGG pathway dord05330
Class: Human Diseases > Immune disease
